Organism: Trifolium pratense
Source: MapMan bin assignment (PLAZA 5.0)

Ubiquitin-fold (1):
TPR.G32491

Regulatory factor (1):
TPR.G5335

Regulatory factor (2):
TPR.G22908, TPR.G37555

E2 (1):
TPR.G17379

MapMan bin: Protein homeostasis > autophagy > phagophore expansion > ATG12-ATG5-ATG16 conjugation system
Identifier: 19.3.3.3
Parent bin: Protein homeostasis > autophagy > phagophore expansion
Child terms with annotated genes: Protein homeostasis > autophagy > phagophore expansion > ATG12-ATG5-ATG16 conjugation system > ubiquitin-fold protein (ATG12) (1); Protein homeostasis > autophagy > phagophore expansion > ATG12-ATG5-ATG16 conjugation system > regulatory factor (ATG5) (1); Protein homeostasis > autophagy > phagophore expansion > ATG12-ATG5-ATG16 conjugation system > regulatory factor (ATG16) (2); Protein homeostasis > autophagy > phagophore expansion > ATG12-ATG5-ATG16 conjugation system > ATG12-conjugation E2 protein (ATG10) (1)
